(R)-pantothenate biosynthesis in Flavobacterium limicola

Class: Cofactor biosynthesis. Proteins placed by automatic annotation (unreviewed entries).

Sub-pathway: (R)-pantoate from 3-methyl-2-oxobutanoate
Step 1 of 2: 3-methyl-2-oxobutanoate hydroxymethyltransferase (EC 2.1.2.11). Genes: panB (BC952_1587, A0A495S3B8)
  (6R)-5,10-methylene-5,6,7,8-tetrahydrofolate + 3-methyl-2-oxobutanoate + H2O = 2-dehydropantoate + (6S)-5,6,7,8-tetrahydrofolate [RHEA:11824]
Step 2 of 2: 2-dehydropantoate 2-reductase (EC 1.1.1.169). Genes: BC952_1931 (A0A495S2R1)
  (R)-pantoate + NADP(+) = 2-dehydropantoate + NADPH + H(+) [RHEA:16233]

Sub-pathway: beta-alanine from L-aspartate
Step 1 of 1: aspartate 1-decarboxylase (EC 4.1.1.11). Genes: panD (BC952_0312, A0A495S4Z0)
  L-aspartate + H(+) = beta-alanine + CO2 [RHEA:19497]

Sub-pathway: (R)-pantothenate from (R)-pantoate and beta-alanine
Step 1 of 1: pantoate--beta-alanine ligase (AMP-forming) (EC 6.3.2.1). Genes: panC (BC952_0311, A0A495S6C6)
  (R)-pantoate + beta-alanine + ATP = (R)-pantothenate + AMP + diphosphate + H(+) [RHEA:10912]
